1,4-dihydroxy-2-naphthoate biosynthesis in Amycolatopsis echigonensis

Class: Quinol/quinone metabolism. Proteins placed by automatic annotation (unreviewed entries).

Sub-pathway: 1,4-dihydroxy-2-naphthoate from chorismate
Step 2 of 7: 2-succinyl-5-enolpyruvyl-6-hydroxy-3-cyclohexene-1-carboxylic-acid synthase (EC 2.2.1.9). Genes: menD (ATK30_3065, A0A2N3WEL6)
  isochorismate + 2-oxoglutarate + H(+) = 5-enolpyruvoyl-6-hydroxy-2-succinyl-cyclohex-3-ene-1-carboxylate + CO2 [RHEA:25593]
Step 4 of 7: o-succinylbenzoate synthase (EC 4.2.1.113). Genes: menC (ATK30_4573, A0A2N3WIM4)
  (1R,6R)-6-hydroxy-2-succinyl-cyclohexa-2,4-diene-1-carboxylate = 2-succinylbenzoate + H2O [RHEA:10196]
Step 6 of 7: 1,4-dihydroxy-2-naphthoyl-CoA synthase (EC 4.1.3.36). Genes: menB (ATK30_3066, A0A2N3WEH6), menB (ATK30_0676, A0A2N3X0P4)
  2-succinylbenzoyl-CoA + H(+) = 1,4-dihydroxy-2-naphthoyl-CoA + H2O [RHEA:26562]

Not placed at a step:
Other members. Genes: ATK30_5100 (A0A2N3WK41)
